Organism: Digitaria exilis
Source: MapMan bin assignment (PLAZA 5.0)

Genes assigned to this bin (2):
- Dexi1B01G0008150
- Dexi1A01G0008520

MapMan bin: Cell cycle organisation > mitosis and meiosis > meiotic recombination > meiotic initiation > chromosome axis protein (ASY3)
Identifier: 13.3.5.1.5
Parent bin: Cell cycle organisation > mitosis and meiosis > meiotic recombination > meiotic initiation
